# Bacterial secretion system - Gallionella capsiferriformans
KEGG pathway gca03070
Organism: Gallionella capsiferriformans (Prokaryotes > Bacteria > Betaproteobacteria > Gallionella)
Derived from the reference map by orthology, which does not show that the pathway is active here.
Class: Environmental Information Processing > Membrane transport

Genes:
* Galf_1435: type I secretion outer membrane protein, TolC family [K12340]
* Galf_1759: outer membrane efflux protein [K12340]
* Galf_2484: type I secretion outer membrane protein, TolC family [K12340]
* Galf_2852: type I secretion outer membrane protein, TolC family [K12340]
* Galf_1434: type I secretion membrane fusion protein, HlyD family [K11003]
* Galf_1436: ABC transporter transmembrane region [K11004]
* Galf_1794: type II secretion system protein E [K02454; EC 7.4.2.8]
* Galf_2292: protein-export membrane protein SecD [K03072]
* Galf_2291: protein-export membrane protein SecF [K03074]
* Galf_0545: preprotein translocase, SecE subunit [K03073]
* Galf_2145: preprotein translocase, SecG subunit [K03075]
* Galf_0578: preprotein translocase, SecY subunit [K03076]
* Galf_2293: preprotein translocase, YajC subunit [K03210]
* Galf_2946: membrane protein insertase, YidC/Oxa1 family domain containing [K03217]
* Galf_0345: preprotein translocase, SecA subunit [K03070; EC 7.4.2.8]
* Galf_0461: signal recognition particle-docking protein FtsY [K03110]
* Galf_0222: protein-export protein SecB [K03071]
* Galf_2703: signal recognition particle protein [K03106; EC 3.6.5.4]
* Galf_0441: twin-arginine translocation protein, TatA/E family subunit [K03116]
* Galf_0442: twin-arginine translocation protein, TatB subunit [K03117]
* Galf_0443: Sec-independent protein translocase, TatC subunit [K03118]
